# cAMP signaling pathway - Mus caroli (Ryukyu mouse)
KEGG pathway mcal04024
Organism: Mus caroli (Ryukyu mouse) (Eukaryotes > Animals > Mammals > Rodents)
Genes are placed on KEGG's reference pathway by orthology. The organism may not use every step.
Class: Environmental Information Processing > Signal transduction

cAMP is one of the most common and universal second messengers, and its formation is promoted by adenylyl cyclase (AC) activation after ligation of G protein-coupled receptors (GPCRs) by ligands including hormones, neurotransmitters, and other signaling molecules. cAMP regulates pivotal physiologic processes including metabolism, secretion, calcium homeostasis, muscle contraction, cell fate, and gene transcription. cAMP acts directly on three main targets: protein kinase A (PKA), the exchange protein activated by cAMP (Epac), and cyclic nucleotide-gated ion channels (CNGCs). PKA modulates, via phosphorylation, a number of cellular substrates, including transcription factors, ion channels, transporters, exchangers, intracellular Ca2+ -handling proteins, and the contractile machinery. Epac proteins function as guanine nucleotide exchange factors (GEFs) for both Rap1 and Rap2. Various effector proteins, including adaptor proteins implicated in modulation of the actin cytoskeleton, regulators of G proteins of the Rho family, and phospholipases, relay signaling downstream from Rap.

## Interactions and regulation (reference wiring, genes placed by orthology)
Key: -> activation, -| inhibition, => induced expression, =| repressed expression, --- binding, -+- dissociation, ..> indirect effect, -/- lost interaction, ... state change.
Prostaglandin I2 -> Adrb1 group (Adrb1, Adrb2, Drd1, Drd5, Adora2a, Htr4, Htr6, Ptger2, Adcyap1r1, Vipr2, Crhr1, Crhr2, Lhcgr, Tshr, Mc2r, Glp1r, Gpr119, Fshr, Gipr, Npr1)
Adrb1 group -> Gnas/110308334 [GNAS]
Gnas/110308334 [GNAS] -> Adcy1 group (Adcy1, Adcy2, Adcy3, Adcy4, Adcy5, Adcy6, Adcy7, Adcy8, Adcy9)
Adcy1 group -> 3',5'-Cyclic AMP
3',5'-Cyclic AMP -> Hcn2/Hcn4; Cnga1 group (Cnga1, Cnga2, Cnga3, Cnga4, Cngb1, Cngb3); Rapgef3/Rapgef4; Prkacb/Prkaca; Popdc1/Popdc2/Popdc3
Rapgef3/Rapgef4 -> Rras/Rras2; Mapk10/Mapk9/Mapk8; Rap1a/Rap1b
Rras/Rras2 -> Pld1/Pld2; Plce1
Plce1 -> Diacylglycerol; D-myo-Inositol 1,4,5-trisphosphate
Pld1/Pld2 -> Phosphatidate
Rap1a/Rap1b -> Plce1; Tiam1; Vav3/Vav2/Vav1; Arap3; Afdn; Pik3ca group (Pik3ca, Pik3cd, Pik3cb, Pik3r3, Pik3r2, Pik3r1); Braf; Raf1
Vav3/Vav2/Vav1 -> Rac1/Rac2/Rac3
Rac1/Rac2/Rac3 -> Pak1
Tiam1 -> Rac1/Rac2/Rac3
Arap3 -| Rhoa/110292411 [RHOA]
Braf -> Map2k1/Map2k2 (phosphorylation)
Map2k1/Map2k2 -> Mapk3/Mapk1 (phosphorylation)
Mapk3/Mapk1 -> Creb1 group (Creb1, Creb3l1, Creb3l4, Creb3, Creb3l2, Creb3l3, Creb5) (phosphorylation)
Creb1 group => Bdnf; Fos; Jun
Raf1 -> Map2k1/Map2k2 (phosphorylation)
Pik3ca group -> Akt3/Akt2/Akt1 (indirect effect)
Prkacb/Prkaca -> Sox9; Orai1
Prkacb/Prkaca -| Bad; Rhoa/110292411 [RHOA]; Nfatc1; Gli3; Raf1 (phosphorylation)
Prkacb/Prkaca -> Ppp1r1b; the complex of Ep300/Crebbp + Creb1 group; the complex of Nfkb1/Rela + Nfkbia; Ppara; Pln; Ryr2; Grin1 group (Grin1, Grin2a, Grin2b, Grin2c, Grin2d, Grin3a, Grin3b); Gria1 group (Gria1, Gria2, Gria3, Gria4); Cftr; Fxyd1; Slc9a1; Atp2b3 group (Atp2b3, Atp2b2, Atp2b4, Atp2b1); Cacna1c group (Cacna1c, Cacna1d, Cacna1f, Cacna1s); Pde3a group (Pde3a, Pde3b, Pde4b, Pde4c, Pde4a, Pde4d, Pde10a); Lipe; Tnni3 (phosphorylation)
Ppp1r1b -| Ppp1ca group (Ppp1ca, Ppp1cb, Ppp1cc, 110288037 [PPP1C])
Ppp1ca group -| Creb1 group
Gli3 => Gli1; Ptch1; Hhip
Nfatc1 => F2r
Ppara => Acox3/Acox1
Sox9 => Amh
Rhoa/110292411 [RHOA] -> Rock1/Rock2
Rock1/Rock2 -| Ppp1r12a (phosphorylation)
Ppp1r12a -| Myl9 (dephosphorylation)
Fxyd1 --- Atp1a1 group (Atp1a1, Atp1a3, Atp1b4, Atp1b1, Atp1b3, Atp1b2, Fxyd2, 110291780 [ATP1A], 110296540 [ATP1A])
Popdc1/Popdc2/Popdc3 --- Kcnk2
Oleoylethanolamide -> Adrb1 group
L-Adrenaline -> Adrb1 group; Adrb2 group (Adrb2, Htr1d, Htr1b, Htr1a, Htr1f, Chrm1, Chrm2, Drd2, Gabbr1, Gabbr2, Adora1, Ednra, Npy1r, Sstr1, Sstr2, Sstr5, Hcar1, Ffar2, Sucnr1, Ptger3, Oxtr, Ghsr, 110295351 [HCAR2_3])
Adrb2 group -> Gnai3/Gnai1/Gnai2
Gnai3/Gnai1/Gnai2 -| Adcy1 group
Vip -> Adrb1 group
Gcg -> Adrb1 group
Gpha2/Gphb5 -> Adrb1 group
L-Noradrenaline -> Adrb1 group; Adrb2 group
Cga/Tshb -> Adrb1 group
Gip -> Adrb1 group
Nppa -> Adrb1 group
Crh -> Adrb1 group
Cga/Fshb -> Adrb1 group
Adcyap1 -> Adrb1 group
Pomc -> Adrb1 group
Cga/Lhb -> Adrb1 group
Serotonin -> Adrb1 group; Adrb2 group
HCO3- -> Adcy10
Adcy10 -> 3',5'-Cyclic AMP
Calcium cation -> Adcy10
Dopamine -> Adrb1 group; Adrb2 group
3-Hydroxyoctanoate -> Adrb2 group
4-Aminobutanoate -> Adrb2 group
Edn1/Edn2/Edn3 -> Adrb2 group
(S)-Lactate -> Adrb2 group
Sst -> Adrb2 group
Adenosine -> Adrb1 group; Adrb2 group
Acetylcholine -> Adrb2 group
(R)-3-Hydroxybutanoate -> Adrb2 group
Succinate -> Adrb2 group
Prostaglandin E2 -> Adrb1 group; Adrb2 group
Npy -> Adrb2 group
Ghrl -> Adrb2 group
Oxt -> Adrb2 group
Calcium cation -> Calm3 group (Calm3, Calml4, Calm1, Calml3, Calm2, 110286582 [CALM], 110286675 [CALM], 110294847 [CALM], 110308601 [CALM])
Calm3 group -> Adcy1 group
Camk2a group (Camk2a, Camk2d, Camk2b, Camk2g, Camk4) -| Adcy1 group
Camk2a group -| Pde3a group (phosphorylation)
Nfkb1/Rela => Amh

## Genes
Lhcgr (110283830): lutropin-choriogonadotropic hormone receptor isoform X1 [K04248]
Glp1r (110284015): glucagon-like peptide 1 receptor [K04581]
Sstr5 (110284120): somatostatin receptor type 5 [K04221]
Adcyap1 (110284144): pituitary adenylate cyclase-activating polypeptide isoform X3 [K05262]
Gabbr1 (110284231): gamma-aminobutyric acid type B receptor subunit 1 [K04615]
Afdn (110284326): afadin isoform X17 [K05702]
Rock1 (110284478): rho-associated protein kinase 1 isoform X1 [K04514; EC 2.7.11.39]
Camk2a (110284502): calcium/calmodulin-dependent protein kinase type II subunit alpha isoform X1 [K04515; EC 2.7.11.17]
Arap3 (110284610): arf-GAP with Rho-GAP domain, ANK repeat and PH domain-containing protein 3 isoform X4 [K12490]
Camk4 (110284636): calcium/calmodulin-dependent protein kinase type IV isoform X2 [K05869; EC 2.7.11.17]
Adcy10 (110284653): adenylate cyclase type 10 isoform X1 [K11265; EC 4.6.1.1]
Htr4 (110284712): 5-hydroxytryptamine receptor 4 isoform X2 [K04160]
Nfatc1 (110284760): nuclear factor of activated T-cells, cytoplasmic 1 isoform X2 [K04446]
Mc2r (110285054): adrenocorticotropic hormone receptor [K04200]
Adrb2 (110285060): beta-2 adrenergic receptor [K04142]
Bdnf (110285237): LOW QUALITY PROTEIN: brain-derived neurotrophic factor [K04355]
Myl9 (110285279): myosin regulatory light polypeptide 9 [K12755]
Gpha2 (110285302): glycoprotein hormone alpha-2 [K25483]
Bad (110285481): bcl2-associated agonist of cell death isoform X1 [K02158]
Ppp1ca (110285541): serine/threonine-protein phosphatase PP1-alpha catalytic subunit [K06269; EC 3.1.3.16]
Chrm1 (110285542): muscarinic acetylcholine receptor M1 [K04129]
Plce1 (110285551): 1-phosphatidylinositol 4,5-bisphosphate phosphodiesterase epsilon-1 isoform X5 [K05860; EC 3.1.4.11]
Creb1 (110285614): cyclic AMP-responsive element-binding protein 1 isoform X2 [K05870]
Adrb1 (110285631): beta-1 adrenergic receptor [K04141]
Rela (110285703): transcription factor p65 [K04735]
Grin1 (110285719): glutamate receptor ionotropic, NMDA 1 isoform X1 [K05208]
Gpr119 (110286150): glucose-dependent insulinotropic receptor [K08424]
Gria3 (110286203): glutamate receptor 3 isoform X1 [K05199]
Atp2b3 (110286561): plasma membrane calcium-transporting ATPase 3 isoform X3 [K05850; EC 7.2.2.10]
110286582: calmodulin [K02183]
Cacna1f (110286673): voltage-dependent L-type calcium channel subunit alpha-1F [K04853]
110286675: calmodulin-alpha-like [K02183]
Atp1b4 (110287115): protein ATP1B4 [K01540]
Cnga2 (110287256): cyclic nucleotide-gated olfactory channel [K04949]
110288037: serine/threonine-protein phosphatase PP1-gamma catalytic subunit-like [K06269; EC 3.1.3.16]
Creb3l1 (110289497): cyclic AMP-responsive element-binding protein 3-like protein 1 isoform X2 [K09048]
Rapgef4 (110289761): rap guanine nucleotide exchange factor 4 isoform X3 [K04351]
Oxt (110289944): oxytocin-neurophysin 1 [K05243]
Adora1 (110290054): adenosine receptor A1 [K04265]
Edn3 (110290123): endothelin-3 [K05227]
Gcg (110290210): glucagon [K05259]
Fshb (110290424): follitropin subunit beta [K05250]
Atp1b1 (110290643): sodium/potassium-transporting ATPase subunit beta-1 [K01540]
Vav3 (110290661): guanine nucleotide exchange factor VAV3 isoform X1 [K05730]
Atp1a1 (110290752): sodium/potassium-transporting ATPase subunit alpha-1 [K01539; EC 7.2.2.13]
Pld1 (110290757): phospholipase D1 isoform X1 [K01115; EC 3.1.4.4]
Gnai3 (110290775): guanine nucleotide-binding protein G(k) subunit alpha [K04630]
Prkacb (110290795): cAMP-dependent protein kinase catalytic subunit beta isoform X2 [K04345; EC 2.7.11.11]
Rap1a (110290796): ras-related protein Rap-1A [K04353]
Pik3ca (110290798): phosphatidylinositol 4,5-bisphosphate 3-kinase catalytic subunit alpha isoform [K00922; EC 2.7.1.153]
Camk2d (110290827): calcium/calmodulin-dependent protein kinase type II subunit delta isoform X3 [K04515; EC 2.7.11.17]
Nfkb1 (110291231): nuclear factor NF-kappa-B p105 subunit isoform X1 [K02580]
Npr1 (110291324): atrial natriuretic peptide receptor 1 [K12323; EC 4.6.1.2]
Creb3l4 (110291408): cyclic AMP-responsive element-binding protein 3-like protein 4 [K09048]
Sucnr1 (110291463): succinate receptor 1 [K10042]
Ptger3 (110291650): prostaglandin E2 receptor EP3 subtype isoform X1 [K04260]
Ghsr (110291654): growth hormone secretagogue receptor type 1 [K04284]
Tshb (110291669): thyrotropin subunit beta isoform X1 [K05251]
110291780: sodium/potassium-transporting ATPase subunit alpha-4 [K01539; EC 7.2.2.13]
Gria2 (110292004): glutamate receptor 2 isoform X5 [K05198]
Crh (110292023): corticoliberin [K05256]
Pde4b (110292147): cAMP-specific 3',5'-cyclic phosphodiesterase 4B isoform X1 [K13293; EC 3.1.4.53]
Pik3cd (110292183): phosphatidylinositol 4,5-bisphosphate 3-kinase catalytic subunit delta isoform isoform X1 [K00922; EC 2.7.1.153]
Slc9a1 (110292287): sodium/hydrogen exchanger 1 isoform X1 [K05742]
Gabbr2 (110292406): gamma-aminobutyric acid type B receptor subunit 2 [K04615]
110292411: transforming protein RhoA [K04513]
Cngb3 (110292413): cyclic nucleotide-gated cation channel beta-3 [K04953]
Jun (110292423): transcription factor AP-1 [K04448]
Pik3r3 (110292624): phosphatidylinositol 3-kinase regulatory subunit gamma [K02649]
Creb3 (110292754): cyclic AMP-responsive element-binding protein 3 [K09048]
Kcnk2 (110292906): potassium channel subfamily K member 2 isoform X1 [K04913]
Grin3a (110293036): glutamate receptor ionotropic, NMDA 3A isoform X1 [K05213]
Htr1d (110293220): 5-hydroxytryptamine receptor 1D [K04153]
Htr6 (110293622): 5-hydroxytryptamine receptor 6 [K04162]
Cga (110293638): glycoprotein hormones alpha chain [K08522]
Edn2 (110293743): endothelin-2 [K16367]
Nppa (110293754): natriuretic peptides A [K12334]
Rac1 (110293965): ras-related C3 botulinum toxin substrate 1 [K04392]
Ppp1cb (110294013): serine/threonine-protein phosphatase PP1-beta catalytic subunit [K06269; EC 3.1.3.16]
Acox3 (110294025): peroxisomal acyl-coenzyme A oxidase 3 [K00232; EC 1.3.3.6]
Mapk10 (110294148): mitogen-activated protein kinase 10 isoform X1 [K04440; EC 2.7.11.24]
Akt3 (110294471): RAC-gamma serine/threonine-protein kinase isoform X1 [K04456; EC 2.7.11.1]
Gnai1 (110294623): guanine nucleotide-binding protein G(i) subunit alpha-1 [K04630]
Orai1 (110294733): calcium release-activated calcium channel protein 1 [K16056]
Cnga1 (110294778): cGMP-gated cation channel alpha-1 [K04948]
110294847: calmodulin-like [K02183]
Ppp1cc (110294931): serine/threonine-protein phosphatase PP1-gamma catalytic subunit [K06269; EC 3.1.3.16]
Atp2a2 (110295033): sarcoplasmic/endoplasmic reticulum calcium ATPase 2 [K05853; EC 7.2.2.10]
Hcar1 (110295319): hydroxycarboxylic acid receptor 1 [K08401]
Drd5 (110295343): D(1B) dopamine receptor [K05840]
110295351: hydroxycarboxylic acid receptor 2/3 [K08402]
Cacna1c (110295755): voltage-dependent calcium channel L type alpha-1C [K04850]
Braf (110295945): serine/threonine-protein kinase B-raf isoform X5 [K04365; EC 2.7.11.1]
Atp2b2 (110295976): plasma membrane calcium-transporting ATPase 2 isoform X1 [K05850; EC 7.2.2.10]
Crhr2 (110296052): corticotropin-releasing factor receptor 2 isoform X1 [K04579]
Creb3l2 (110296066): cyclic AMP-responsive element-binding protein 3-like protein 2 isoform X1 [K09048]
Cacna1s (110296075): voltage-dependent L-type calcium channel subunit alpha-1S [K04857]
Grin2b (110296148): glutamate receptor ionotropic, NMDA 2B [K05210]
Adcyap1r1 (110296177): pituitary adenylate cyclase-activating polypeptide type I receptor isoform X1 [K04587]
Creb5 (110296203): cyclic AMP-responsive element-binding protein 5 isoform X1 [K09047]
Cftr (110296314): cystic fibrosis transmembrane conductance regulator [K05031; EC 5.6.1.6]
110296540: sodium/potassium-transporting ATPase subunit alpha-2 [K01539; EC 7.2.2.13]
Pde3a (110296609): cGMP-inhibited 3',5'-cyclic phosphodiesterase A [K19021; EC 3.1.4.17]
Chrm2 (110296617): muscarinic acetylcholine receptor M2 [K04130]
Ghrl (110296730): appetite-regulating hormone [K05254]
Raf1 (110296919): RAF proto-oncogene serine/threonine-protein kinase isoform X1 [K04366; EC 2.7.11.1]
Oxtr (110296925): oxytocin receptor [K04229]
Npy (110296960): pro-neuropeptide Y [K05232]
Atp1a3 (110297290): sodium/potassium-transporting ATPase subunit alpha-3 isoform X1 [K01539; EC 7.2.2.13]
Akt2 (110297609): RAC-beta serine/threonine-protein kinase [K04456; EC 2.7.11.1]
Ffar2 (110297703): free fatty acid receptor 2 [K04328]
Fxyd1 (110297729): phospholemman isoform X1 [K13360]
Mapk3 (110297836): mitogen-activated protein kinase 3 [K04371; EC 2.7.11.24]
Calm3 (110297869): calmodulin-3 [K02183]
Rras2 (110297889): ras-related protein R-Ras2 [K07830]
Pde3b (110297913): cGMP-inhibited 3',5'-cyclic phosphodiesterase B isoform X1 [K13296; EC 3.1.4.17]
Lipe (110298158): hormone-sensitive lipase isoform X1 [K07188; EC 3.1.1.79]
Grin2d (110298186): glutamate receptor ionotropic, NMDA 2D [K05212]
Pak1 (110298300): serine/threonine-protein kinase PAK 1 [K04409; EC 2.7.11.1]
Rras (110298333): ras-related protein R-Ras [K07829]
Tnni3 (110298605): troponin I, cardiac muscle [K12044]
Gipr (110298884): gastric inhibitory polypeptide receptor [K04580]
Cnga4 (110299160): cyclic nucleotide-gated cation channel alpha-4 [K04951]
Atp2b4 (110299202): plasma membrane calcium-transporting ATPase 4 isoform X1 [K05850; EC 7.2.2.10]
Atp2a1 (110299270): sarcoplasmic/endoplasmic reticulum calcium ATPase 1 isoform X1 [K05853; EC 7.2.2.10]
Lhb (110299308): lutropin subunit beta [K08521]
Adcy7 (110299719): adenylate cyclase type 7 isoform X1 [K08047; EC 4.6.1.1]
Cngb1 (110299820): cyclic nucleotide-gated cation channel beta-1 isoform X1 [K04952]
Pik3r2 (110299855): phosphatidylinositol 3-kinase regulatory subunit beta isoform X1 [K02649]
Ednra (110299998): endothelin-1 receptor isoform X1 [K04197]
Hhip (110300050): hedgehog-interacting protein isoform X1 [K06231]
Pde4c (110300097): cAMP-specific 3',5'-cyclic phosphodiesterase 4C [K13293; EC 3.1.4.53]
Prkaca (110300173): cAMP-dependent protein kinase catalytic subunit alpha isoform X1 [K04345; EC 2.7.11.11]
Npy1r (110300513): neuropeptide Y receptor type 1 [K04204]
Pde4a (110301167): cAMP-specific 3',5'-cyclic phosphodiesterase 4A isoform X3 [K13293; EC 3.1.4.53]
Atp1b3 (110301197): sodium/potassium-transporting ATPase subunit beta-3 [K01540]
Pik3cb (110301355): phosphatidylinositol 4,5-bisphosphate 3-kinase catalytic subunit beta isoform [K00922; EC 2.7.1.153]
Map2k1 (110301502): dual specificity mitogen-activated protein kinase kinase 1 [K04368; EC 2.7.12.2]
Drd2 (110301511): D(2) dopamine receptor isoform X2 [K04145]
Gnai2 (110301809): guanine nucleotide-binding protein G(i) subunit alpha-2 [K04630]
Hcn4 (110301840): potassium/sodium hyperpolarization-activated cyclic nucleotide-gated channel 4 [K04957]
Calml4 (110302040): calmodulin-like protein 4 isoform X2 [K02183]
Fxyd2 (110302161): sodium/potassium-transporting ATPase subunit gamma isoform X1 [K01538]
Htr1b (110302239): 5-hydroxytryptamine receptor 1B [K04153]
Gria4 (110302259): glutamate receptor 4 isoform X1 [K05200]
Rhoa (110302438): transforming protein RhoA [K04513]
Cnga3 (110302480): cyclic nucleotide-gated cation channel alpha-3 isoform X1 [K04950]
Atp2b1 (110302903): plasma membrane calcium-transporting ATPase 1 isoform X1 [K05850; EC 7.2.2.10]
Ppp1r12a (110302933): protein phosphatase 1 regulatory subunit 12A isoform X4 [K06270]
Gli1 (110303011): zinc finger protein GLI1 [K16797]
Hcn2 (110303031): potassium/sodium hyperpolarization-activated cyclic nucleotide-gated channel 2 [K04955]
Pln (110303164): cardiac phospholamban [K05852]
Map2k2 (110303196): dual specificity mitogen-activated protein kinase kinase 2 isoform X1 [K04369; EC 2.7.12.2]
Rap1b (110303320): ras-related protein Rap-1b [K07836]
Creb3l3 (110303337): cyclic AMP-responsive element-binding protein 3-like protein 3 [K09048]
Grin3b (110303636): glutamate receptor ionotropic, NMDA 3B [K05214]
Amh (110303725): muellerian-inhibiting factor [K04665]
Adora2a (110303741): adenosine receptor A2a [K04266]
Popdc3 (110303827): popeye domain-containing protein 3 isoform X1 [K26207]
Popdc1 (110303903): blood vessel epicardial substance [K21108]
Vip (110304053): VIP peptides isoform X1 [K05264]
Mapk9 (110304169): mitogen-activated protein kinase 9 isoform X1 [K04440; EC 2.7.11.24]
Atp2a3 (110304358): sarcoplasmic/endoplasmic reticulum calcium ATPase 3 isoform X2 [K05853; EC 7.2.2.10]
Sstr2 (110304417): somatostatin receptor type 2 [K04218]
Crhr1 (110304426): corticotropin-releasing factor receptor 1 [K04578]
Acox1 (110304682): peroxisomal acyl-coenzyme A oxidase 1 isoform X1 [K00232; EC 1.3.3.6]
Sox9 (110304811): transcription factor SOX-9 [K18435]
Pld2 (110304819): phospholipase D2 isoform X1 [K01115; EC 3.1.4.4]
Atp1b2 (110304973): sodium/potassium-transporting ATPase subunit beta-2 [K01540]
Grin2c (110305122): glutamate receptor ionotropic, NMDA 2C [K05211]
Rac3 (110305163): ras-related C3 botulinum toxin substrate 3 isoform X1 [K07861]
Ppp1r1b (110305717): protein phosphatase 1 regulatory subunit 1B [K15494]
Camk2b (110305925): calcium/calmodulin-dependent protein kinase type II subunit beta isoform X5 [K04515; EC 2.7.11.17]
Adcy1 (110305998): adenylate cyclase type 1 [K08041; EC 4.6.1.1]
Gip (110306054): gastric inhibitory polypeptide [K05258]
Gria1 (110306195): glutamate receptor 1 isoform X2 [K05197]
Calm1 (110306434): calmodulin-1 [K02183]
Adcy3 (110306494): adenylate cyclase type 3 isoform X2 [K08043; EC 4.6.1.1]
Rock2 (110306686): rho-associated protein kinase 2 isoform X2 [K17388; EC 2.7.11.39]
Nfkbia (110306864): NF-kappa-B inhibitor alpha [K04734]
Tshr (110306948): thyrotropin receptor isoform X1 [K04249]
Akt1 (110307022): RAC-alpha serine/threonine-protein kinase isoform X1 [K04456; EC 2.7.11.1]
Fos (110307063): proto-oncogene c-Fos [K04379]
Vipr2 (110307070): vasoactive intestinal polypeptide receptor 2 [K04590]
Pomc (110307137): pro-opiomelanocortin [K05228]
Gphb5 (110307439): glycoprotein hormone beta-5 [K25484]
Sstr1 (110307493): somatostatin receptor type 1 [K04217]
Adcy2 (110307661): adenylate cyclase type 2 [K08042; EC 4.6.1.1]
Ptch1 (110307775): protein patched homolog 1 isoform X1 [K06225]
Pde4d (110307957): cAMP-specific 3',5'-cyclic phosphodiesterase 4D isoform X1 [K13293; EC 3.1.4.53]
Pik3r1 (110308009): phosphatidylinositol 3-kinase regulatory subunit alpha isoform X1 [K02649]
Gli3 (110308037): transcriptional activator GLI3 [K06230]
F2r (110308051): proteinase-activated receptor 1 [K03914]
Gnas (110308282): guanine nucleotide-binding protein G(s) subunit alpha isoforms XLas isoform X1 [K04632]
110308334: neuroendocrine secretory protein 55 [K04632]
Drd1 (110308359): D(1A) dopamine receptor [K04144]
Htr1a (110308360): 5-hydroxytryptamine receptor 1A [K04153]
Ryr2 (110308440): ryanodine receptor 2 isoform X1 [K04962]
Edn1 (110308576): endothelin-1 [K16366]
Calml3 (110308577): calmodulin-like protein 3 [K02183]
110308601: calmodulin-4 [K02183]
Mapk8 (110308920): mitogen-activated protein kinase 8 isoform X1 [K04440; EC 2.7.11.24]
Abcc4 (110309097): multidrug resistance-associated protein 4 [K05673]
Adcy4 (110309267): adenylate cyclase type 4 [K08044; EC 4.6.1.1]
Cacna1d (110309492): voltage-dependent L-type calcium channel subunit alpha-1D isoform X1 [K04851]
Camk2g (110309790): calcium/calmodulin-dependent protein kinase type II subunit gamma isoform X5 [K04515; EC 2.7.11.17]
Ptger2 (110309863): prostaglandin E2 receptor EP2 subtype [K04259]
Adcy6 (110310126): adenylate cyclase type 6 isoform X5 [K08046; EC 4.6.1.1]
Rapgef3 (110310170): rap guanine nucleotide exchange factor 3 isoform X2 [K08014]
Rac2 (110310226): ras-related C3 botulinum toxin substrate 2 [K07860]
Ep300 (110310313): LOW QUALITY PROTEIN: histone acetyltransferase p300 [K04498; EC 2.3.1.48]
Adcy8 (110310371): adenylate cyclase type 8 isoform X1 [K08048; EC 4.6.1.1]
Ppara (110310427): peroxisome proliferator-activated receptor alpha [K07294]
Vav2 (110310431): guanine nucleotide exchange factor VAV2 isoform X2 [K05730]
Crebbp (110311224): CREB-binding protein isoform X1 [K04498; EC 2.3.1.48]
Adcy5 (110311373): adenylate cyclase type 5 [K08045; EC 4.6.1.1]
Mapk1 (110311382): mitogen-activated protein kinase 1 [K04371; EC 2.7.11.24]
Tiam1 (110311394): T-lymphoma invasion and metastasis-inducing protein 1 isoform X1 [K05731]
Popdc2 (110311447): popeye domain-containing protein 2 isoform X1 [K26206]
Adcy9 (110311555): adenylate cyclase type 9 isoform X2 [K08049; EC 4.6.1.1]
Grin2a (110311574): glutamate receptor ionotropic, NMDA 2A [K05209]
Htr1f (110311770): 5-hydroxytryptamine receptor 1F [K04153]
Sst (110312102): somatostatin [K05237]
Vav1 (110312346): proto-oncogene vav isoform X1 [K05730]
Pde10a (110312509): cAMP and cAMP-inhibited cGMP 3',5'-cyclic phosphodiesterase 10A isoform X5 [K18438; EC 3.1.4.17, 3.1.4.35]
Calm2 (110312637): calmodulin-2 [K02183]
Fshr (110312650): follicle-stimulating hormone receptor isoform X1 [K04247]

## Compounds on the reference map, across all species
AMP; Succinate; Calcium cation; H+; Diacylglycerol; (S)-Lactate; Adenosine; Potassium cation; HCO3-; 4-Aminobutanoate; Phosphatidate; L-Noradrenaline; 3',5'-Cyclic AMP; Prostaglandin E2; Cl-; Serotonin; L-Adrenaline; (R)-3-Hydroxybutanoate; D-myo-Inositol 1,4,5-trisphosphate; Prostaglandin I2; Sodium cation; Acetylcholine; Dopamine; Oleoylethanolamide; 3-Hydroxyoctanoate

## Related pathways
Fatty acid degradation; Rap1 signaling pathway; Calcium signaling pathway; PI3K-Akt signaling pathway; Apoptosis; Cardiac muscle contraction; Hedgehog signaling pathway; Long-term potentiation; Olfactory transduction; Pancreatic secretion; Bile secretion
